# Krtap3-1
Organism: Mus musculus (translated from human by orthology)
Identifier: A2A591
Protein name: Keratin-associated protein 3-1

Regulation collected from pathway and interaction resources:
E2f4 (Transcription factor E2F4) regulates transcription of Krtap3-1 [HTRIdb; PMID 17531812]